Organism: Phallusia mammillata. Proteins placed by automatic annotation (unreviewed entries).

Sub-pathway: D-ribose 5-phosphate from D-ribulose 5-phosphate (non-oxidative stage)
Step 1 of 1: ribose-5-phosphate isomerase (EC 5.3.1.6). Genes: Rpia (A0A6F9DR82)
  aldehydo-D-ribose 5-phosphate = D-ribulose 5-phosphate [RHEA:14657]

Sub-pathway: D-glyceraldehyde 3-phosphate and beta-D-fructose 6-phosphate from D-ribose 5-phosphate and D-xylulose 5-phosphate (non-oxidative stage)
Step 2 of 3: transaldolase (EC 2.2.1.2). Genes: Taldo1 (A0A6F9DTP0)
  D-sedoheptulose 7-phosphate + D-glyceraldehyde 3-phosphate = D-erythrose 4-phosphate + beta-D-fructose 6-phosphate [RHEA:17053]

Sub-pathway: D-ribulose 5-phosphate from D-glucose 6-phosphate (oxidative stage)
Step 1 of 3: glucose-6-phosphate dehydrogenase (NADP(+)) (EC 1.1.1.49); glucose-6-phosphate dehydrogenase [NAD(P)(+)] (EC 1.1.1.363). Genes: G6pd (A0A6F9DDH2)
  D-glucose 6-phosphate + NADP(+) = 6-phospho-D-glucono-1,5-lactone + NADPH + H(+) [RHEA:15841]
Step 2 of 3: 6-phosphogluconolactonase (EC 3.1.1.31). Genes: Pgls-002 (A0A6F9DN10)
  6-phospho-D-glucono-1,5-lactone + H2O = 6-phospho-D-gluconate + H(+) [RHEA:12556]
Step 3 of 3: phosphogluconate dehydrogenase (NADP(+)-dependent, decarboxylating) (EC 1.1.1.44). Genes: Pgd (A0A6F9DNU3)
  6-phospho-D-gluconate + NADP(+) = D-ribulose 5-phosphate + CO2 + NADPH [RHEA:10116]

Pathway: pentose phosphate pathway (carbohydrate degradation) in Phallusia mammillata.
